Gut microbiome atlas model msp_0382: Phosphonate and phosphinate metabolism
Organism: unclassified Lachnospiraceae (metagenomic species pangenome msp_0382)
4 reactions.
The model file names no subsystems; reactions are grouped by the subsystem or pathway that their identifiers have in BiGG, VMH, KEGG or MetaCyc, so a group may be only a fragment of its pathway.

reaction | equation | compartment | EC | gene rule | PMID
rxn02845: 3-phosphonopyruvate carboxy-lyase | H+ + 3-Phosphonopyruvate => CO2 + Phosphonoacetaldehyde | cytosol | 4.1.1.82 | - | -
rxn00537: 2-Phosphonoacetaldehyde phosphonohydrolase | H2O + Phosphonoacetaldehyde => Phosphate + Acetaldehyde | cytosol | 3.11.1.1 | - | -
rxn02900: (2-Aminoethyl)phosphonate:pyruvate aminotransferase | Pyruvate + Ciliatine <=> L-Alanine + Phosphonoacetaldehyde | cytosol | 2.6.1.37 | - | -
rxn14043: acetyl-CoA:demethylphosphinothricin N-acetyltransferase | Acetyl-CoA + Demethylphosphinothricin <=> CoA + N-Adpt | cytosol | 2.3.1.-, 2.3.1.183 | - | -